Organism: Edaphobacter modestus. Proteins placed by automatic annotation (unreviewed entries).

Other members. Genes: BDD14_0263 (A0A4Q7YNH7)

Pathway: bacterial cellulose biosynthesis (glycan metabolism) in Edaphobacter modestus.
